L-serine biosynthesis in Saccharopolyspora aridisoli

Class: Amino-acid biosynthesis. Proteins placed by automatic annotation (unreviewed entries).

Sub-pathway: L-serine from 3-phospho-D-glycerate
Step 1 of 3: phosphoglycerate dehydrogenase (EC 1.1.1.95); 2-oxoglutarate reductase (EC 1.1.1.399). Genes: E1161_26445 (A0A4R4UJR7)
  (2R)-3-phosphoglycerate + NAD(+) = 3-phosphooxypyruvate + NADH + H(+) [RHEA:12641]
  (R)-2-hydroxyglutarate + NAD(+) = 2-oxoglutarate + NADH + H(+) [RHEA:49612]
Step 2 of 3: phosphoserine transaminase (EC 2.6.1.52). Genes: serC (E1161_02860, A0A4R4UUG6)
  O-phospho-L-serine + 2-oxoglutarate = 3-phosphooxypyruvate + L-glutamate [RHEA:14329]
  4-(phosphooxy)-L-threonine + 2-oxoglutarate = (R)-3-hydroxy-2-oxo-4-phosphooxybutanoate + L-glutamate [RHEA:16573]
Step 3 of 3: phosphoserine phosphatase (EC 3.1.3.3). Genes: serB (E1161_19890, A0A4R4UF11)
  O-phospho-L-serine + H2O = L-serine + phosphate [RHEA:21208]
  O-phospho-D-serine + H2O = D-serine + phosphate [RHEA:24873]
